A KEGG organism pathway
Organism: Pyrus communis (pear) (Eukaryotes > Plants > Eudicots > Rose family)
Derived from the reference map by orthology, which does not show that the pathway is active here.
Only part of this genome's gene assignments is listed here.

[Reaction sequence 1 (genes listed for only part of it)]
1. D-Ribulose 1,5-bisphosphate => 2-Phosphoglycolate + 3-Phospho-D-glycerate. D-Ribulose 1,5-bisphosphate + Oxygen <=> 3-Phospho-D-glycerate + 2-Phosphoglycolate (R03140, EC 4.1.1.39). Catalysed by ribulose-bisphosphate carboxylase small chain: 137737460, 137740323, 137740324, 137749450.
2. 2-Phosphoglycolate => Glycolate. 2-Phosphoglycolate + H2O <=> Glycolate + Orthophosphate (R01334, EC 3.1.3.18). Catalysed by phosphoglycolate phosphatase: 137722661.
3. Glycolate + Oxygen <=> Glyoxylate + Hydrogen peroxide (R00475, EC 1.1.3.15). Catalysed by (S)-2-hydroxy-acid oxidase: 137724474, 137729915.
4. Hydrogen peroxide => Oxygen. 2 Hydrogen peroxide <=> Oxygen + 2 H2O (R00009, EC 1.11.1.6). Catalysed by catalase: 137710529, 137710531.
5. From the product of step 3: Glyoxylate + L-Glutamate => 2-Oxoglutarate + Glycine. Glycine + 2-Oxoglutarate <=> Glyoxylate + L-Glutamate (R00372, EC 2.6.1.44). Catalysed by alanine-glyoxylate transaminase / (R)-3-amino-2-methylpropionate-pyruvate transaminase: 137723814, AGT2 (137740145); alanine-glyoxylate transaminase / serine-glyoxylate transaminase / serine-pyruvate transaminase: 137715771.
Alternative to step 5: Glyoxylate => Glycine. L-Alanine + Glyoxylate <=> Pyruvate + Glycine (R00369, EC 2.6.1.44). Catalysed by alanine-glyoxylate transaminase / (R)-3-amino-2-methylpropionate-pyruvate transaminase: 137723814, AGT2; alanine-glyoxylate transaminase / serine-glyoxylate transaminase / serine-pyruvate transaminase: 137715771.
6. Glycine => L-Serine. Reaction R00945.
7. L-Serine + Glyoxylate <=> Hydroxypyruvate + Glycine (R00588, EC 2.6.1.45). Catalysed by alanine-glyoxylate transaminase / serine-glyoxylate transaminase / serine-pyruvate transaminase: 137715771.
8. Hydroxypyruvate => D-Glycerate. D-Glycerate + NAD+ <=> Hydroxypyruvate + NADH + H+ (R01388, EC 1.1.1.81). Catalysed by glyoxylate/hydroxypyruvate reductase: 137735389. Alternatively: D-Glycerate + NADP+ <=> Hydroxypyruvate + NADPH + H+ (R01392, EC 1.1.1.79, 1.1.1.81). Catalysed by glyoxylate/hydroxypyruvate reductase: 137735389.
9. D-Glycerate => 3-Phospho-D-glycerate. ATP + D-Glycerate <=> ADP + 3-Phospho-D-glycerate (R01514, EC 2.7.1.31). Catalysed by D-glycerate 3-kinase: 137707894.
10. From the product of step 7: Glycine => Ammonia. Reaction R01221.

[Further reactions]
(S)-Malate <=> Glyoxylate. (S)-Malate + CoA <=> Acetyl-CoA + H2O + Glyoxylate (R00472, EC 2.3.3.9). Catalysed by malate synthase: MLS (137709681).
(S)-Malate <=> Oxaloacetate. (S)-Malate + NAD+ <=> Oxaloacetate + NADH + H+ (R00342, EC 1.1.1.37). Catalysed by malate dehydrogenase: 137712724.
Formate <=> CO2. Formate + NAD+ <=> H+ + CO2 + NADH (R00519, EC 1.17.1.9). Catalysed by formate dehydrogenase: 137740928.
Glycolate <=> Glyoxylate. Glycolate + NADP+ <=> Glyoxylate + NADPH + H+ (R00465, EC 1.1.1.79). Catalysed by glyoxylate/hydroxypyruvate reductase: 137735389.
L-Glutamate => L-Glutamine. ATP + L-Glutamate + Ammonia <=> ADP + Orthophosphate + L-Glutamine (R00253, EC 6.3.1.2). Catalysed by glutamine synthetase: 137712882, 137739038.
L-Glutamine + 2-Oxoglutarate => L-Glutamate. 2 L-Glutamate + 2 Oxidized ferredoxin <=> L-Glutamine + 2-Oxoglutarate + 2 Reduced ferredoxin + 2 H+ (R00021, EC 1.4.7.1). Catalysed by glutamate synthase (ferredoxin): GLU2 (137713033).
Acetate => Acetyl-CoA. ATP + Acetate + CoA <=> AMP + Diphosphate + Acetyl-CoA (R00235, EC 6.2.1.1). Catalysed by acetyl-CoA synthetase: 137739062.
N-Formylderivatives => Formate. Formamide + H2O <=> Formate + Ammonia (R00524, EC 3.5.1.49). Catalysed by formamidase: 137734553.
N-Formylderivatives => Formate. 10-Formyltetrahydrofolate + H2O <=> Formate + Tetrahydrofolate (R00944, EC 3.5.1.10). Catalysed by formyltetrahydrofolate deformylase: 137711159.

Name of this pathway: Glyoxylate and dicarboxylate metabolism - Pyrus communis (pear)
KEGG pathway pcox00630
Class: Metabolism > Carbohydrate metabolism

[Modules complete in this genome]
Glyoxylate cycle (M00012)
